One subsystem of EMBL GEMs Nocardioides exalbidus DSM 22017, a genome-scale metabolic model of Nocardioides exalbidus DSM 22017: 17 reactions and 16 genes.
The model file names no subsystems; reactions are grouped by the subsystem or pathway that their identifiers have in BiGG, VMH, KEGG or MetaCyc, so a group may be only a fragment of its pathway.

1. Allantoate amidinohydrolase  reversible, EC 3.5.3.4
   Allantoate + H2O ⇌ (-)-Ureidoglycolate + Urea  (cytosol)
   Genes: WP_090972355.1

2. Phosphoribosylpyrophosphate synthetase, EC 2.7.6.1
   ATP + Alpha-D-Ribose 5-phosphate ⇌ AMP + H+ + 5-Phospho-alpha-D-ribose 1-diphosphate  (cytosol)
   Genes: WP_090967757.1

3. ATP phosphoribosyltransferase, EC 2.4.2.17
   ATP + 5-Phospho-alpha-D-ribose 1-diphosphate → Diphosphate + 1-(5-Phosphoribosyl)-ATP  (cytosol)
   Genes: WP_090971177.1

4. Phosphoribosyl-ATP pyrophosphatase, EC 3.6.1.31
   H2O + 1-(5-Phosphoribosyl)-ATP → H+ + Diphosphate + 1-(5-Phosphoribosyl)-AMP  (cytosol)
   Genes: WP_090971179.1

5. Phosphoribosyl-AMP cyclohydrolase, EC 3.5.4.19
   H2O + 1-(5-Phosphoribosyl)-AMP → 1-(5-Phosphoribosyl)-5-[(5-phosphoribosylamino)methylideneamino]imidazole-4-carboxamide  (cytosol)
   Genes: WP_090970555.1

6. 1-(5-phosphoribosyl)-5-[(5-phosphoribosylamino)methylideneamino)imidazole-4-carboxamide isomerase, EC 5.3.1.16
   1-(5-Phosphoribosyl)-5-[(5-phosphoribosylamino)methylideneamino]imidazole-4-carboxamide ⇌ 5-[(5-phospho-1-deoxyribulos-1-ylamino)methylideneamino]-1-(5-phosphoribosyl)imidazole-4-carboxamide  (cytosol)
   Genes: WP_090971633.1

7. Imidazole-glycerol-3-phosphate synthase, EC 4.1.3.-
   L-Glutamine + 5-[(5-phospho-1-deoxyribulos-1-ylamino)methylideneamino]-1-(5-phosphoribosyl)imidazole-4-carboxamide → 5-Amino-1-(5-Phospho-D-ribosyl)imidazole-4-carboxamide + D-erythro-1-(Imidazol-4-yl)glycerol 3-phosphate + L-Glutamate + H+  (cytosol)
   Genes: WP_090971629.1

8. Imidazoleglycerol-phosphate dehydratase, EC 4.2.1.19
   D-erythro-1-(Imidazol-4-yl)glycerol 3-phosphate → H2O + 3-(Imidazol-4-yl)-2-oxopropyl phosphate  (cytosol)
   Genes: WP_090971644.1

9. Histidinol-phosphate transaminase, EC 2.6.1.9
   L-Glutamate + 3-(Imidazol-4-yl)-2-oxopropyl phosphate → 2-Oxoglutarate + L-Histidinol phosphate  (cytosol)
   Genes: WP_090968285.1 or WP_090971646.1

10. Histidinol-phosphatase, EC 3.1.3.15
   H2O + L-Histidinol phosphate → L-Histidinol + Phosphate  (cytosol)
   Genes: WP_090973038.1

11. Histidinol dehydrogenase, EC 1.1.1.23
   H2O + L-Histidinol + 2 NAD+ → 3 H+ + L-Histidine + 2 NADH  (cytosol)
   Genes: WP_090973052.1

12. Histidase r, EC 4.3.1.3
   L-Histidine → Ammonium + Urocanate  (cytosol)
   Genes: WP_090968229.1

13. Urocanase, EC 4.2.1.49
   H2O + Urocanate → 4-Imidazolone-5-propanoate  (cytosol)
   Genes: WP_090972365.1

14. Imidazolonepropionase, EC 3.5.2.7
   H2O + 4-Imidazolone-5-propanoate → H+ + N-Formimidoyl-L-glutamate  (cytosol)
   Genes: WP_090968209.1

15. Formimidoylglutamase, EC 3.5.3.8
   H+ + H2O + N-Formimidoyl-L-glutamate → L-Glutamate + Formamide  (cytosol)

16. FORGLUIH, EC 3.5.3.13
   2 H+ + H2O + N-Formimidoyl-L-glutamate → Ammonia + N-Formyl-L-glutamate  (cytosol)
   Genes: WP_090968210.1

17. N-Formyl-L-glutamate amidohydrolase, EC 3.5.1.68
   H2O + N-Formyl-L-glutamate → Formate + L-Glutamate + 2 H+  (cytosol)

Genes: WP_090972355.1, WP_090971177.1, WP_090968210.1, WP_090968229.1, WP_090973052.1, WP_090973038.1, WP_090968285.1, WP_090971646.1, WP_090971629.1, WP_090971644.1, WP_090968209.1, WP_090970555.1, WP_090971179.1, WP_090971633.1, WP_090967757.1, WP_090972365.1

Subsystem: Histidine metabolism